Organism: Blastochloris sulfoviridis. Proteins placed by automatic annotation (unreviewed entries).

Member: 3-phospho-D-glycerate guanylyltransferase (EC 2.7.7.106). Genes: cofC (F1193_04345, A0A5M6I4J4)
  (2R)-3-phosphoglycerate + GTP + H(+) = 3-[(R)-glyceryl]-diphospho-5'-guanosine + diphosphate [RHEA:63440]

Pathway: coenzyme F420 biosynthesis (cofactor biosynthesis) in Blastochloris sulfoviridis.
